superpathway of pyrimidine deoxyribonucleoside salvage

Organism: Vitis vinifera
Source: GrapeCyc enzyme list, placed on PMN pathways by enzyme name (computationally predicted pathway/genome database)

Identifier: PWY-7200
Pathway class: Pyrimidine Nucleotide Salvage
Sub-pathways: pyrimidine deoxyribonucleosides salvage; pyrimidine deoxyribonucleotide phosphorylation
Evidence in the reference record: computational

Summary (from the reference record of this pathway):
General Background Deoxyribonucleotides are synthesised de novo at the diphosphate level through reduction of the 2’-hydroxyl group of the corresponding ribonucleotides (see pyrimidine deoxyribonucleotides de novo biosynthesis I). This reduction is mediated by the key enzyme ribonucleoside-diphosphate reductase. The de novo synthesis of ribonucleotides is very expensive, and organisms have adapted to salvage potential precursors from their environment. Since nucleotides can not be imported into the cell due to the negative charge of the phosphate groups, salvage is limited to free bases and nucleosides. Salvage is very important for many types of organisms and cells. It has been shown that in quiescent or terminally differentiated mammalian cells, resting in the G0 phase, ribonucleotide reductase is not produced due to a block during transcription and the cells rely on salvage for deoxyribonucleotides for DNA repair [PMID 3044582, 1696835]. Similarly, the salvage pathway is the sole provider of deoxyribonucleotides to be used in DNA repair or mitochondrial DNA replication in G1 cells. Studies with the plant Arabidopsis thaliana showed that uracil salvage is necessary for early development [PMID 19563437] and that uridine salvage plays a crucial role in photoassimilate allocation and partioning [PMID 21828290]. The deoxyribonucleosides enter through the cell membrane by facilitated diffusion via a low affinity, high capacity, non-concentrative nucleoside carrier protein with a wide specificity, possessed by almost all animal cells [PMID 3048401]. The next step in the salvage pathway is the phosphorylation of the nucleosides to monophosphates. Once phosphorylation occurs, the nucleotides are trapped intracellularly due to their negative charge. About This Pathway Deoxyribonucleoside kinases salvage deoxyribonucleosides by phosphorylating them at the 5' position. The key enzymes in the salvage of pyrimidine deoxyribonucleosides are thymidine kinase (EC 2.7.1.21), (which also phosphorylates deoxyuridine) and deoxycytidine kinase (EC 2.7.1.74). This salvage pathway is well characterized in bacteria [PMID 402352], mammals [PMID 7494863], and plants [PMID 22897443]. Mammalian cells contain both of these kinases. In humans deoxycytidine kinase is encoded by the DCK gene, while two isozymes, encoded by TK1 and TK2, catalyze thymidine kinase activity [PMID 6281270, 8380161]. Arabidopsis thaliana posseses two thymidine kinase genes (TK1a and TK1b), and a broad substrate range deoxynucleoside kinase encoded by a single DNK gene that can phosphorylate both 2'-deoxyuridine and 2'-deoxycytidine [PMID 22897443]. Most eubacteria also employ this salvage pathway. However, some organisms, including Escherichia coli and Salmonella enterica enterica serovar Typhi, lack the enzyme that phosphorylates deoxycytidine. The yeast Saccharomyces cerevisiae does not have any deoxyribonucleoside kinases, and thus does not possess this pathway. In addition to these two kinases, the pathway also shows how 2'-deoxycytidine can be salvaged for the synthesis of deoxythymidine nucleotides. This is enabled by deamination to 2'-deoxyuridine, followed by phosphorylation by thymidine kinase to form dUMP. The latter can be converted directly to dTMP by the action of thymidylate synthase (EC 2.1.1.45). Once formed, the monophosphates are phosphorylated further to form the triphosphates that are required for DNA synthesis. dTMP is phosphorylated to the diphosphate form by a specific dTMP kinase (EC 2.7.4.9), while dCMP is phosphorylated in eukaryotes by the bifunctional UMP/CMP kinase (EC 2.7.4.14) and in prokaryotes by a dedicated (d)CMP kinase (EC 2.7.4.25). Both diphosphates, dUDP and dCDP, are phosphorylated to the triphosphate forms by the broad-substrate range nucleoside-diphosphate kinase (EC 2.7.4.6).

Steps:
[pyrimidine deoxyribonucleosides salvage]
1. H+ + H2O + 2'-deoxycytidine => 2'-deoxyuridine + ammonium (EC 3.5.4.5; CYTIDEAM-RXN)
   enzyme: deoxycytidine deaminase, encoded by Vitvi11g01376
2. 2'-deoxyuridine + ATP => H+ + dUMP + ADP (EC 2.7.1.145, 2.7.1.21; DURIDKI-RXN)
   no enzyme is linked to this step in the database
3. a 5,10-methylenetetrahydrofolate + dUMP => dTMP + a 7,8-dihydrofolate (EC 2.1.1.45; THYMIDYLATESYN-RXN)
   enzyme: thymidylate synthase, encoded by Vitvi18g00996, Vitvi18g01393, Vitvi03g04109, Vitvi18g04481, Vitvi18g04664, Vitvi02g01084, Vitvi05g00195, Vitvi02g04221
4. thymidine + ATP => H+ + dTMP + ADP (EC 2.7.1.145, 2.7.1.21; THYKI-RXN)
   enzyme: thymidine kinase, encoded by Vitvi01g02026, Vitvi10g04140, Vitvi12g00657, Vitvi01g00617, Vitvi01g00619, Vitvi01g00620, Vitvi01g00621
5. 2'-deoxycytidine + a nucleoside triphosphate => dCMP + a nucleoside diphosphate + H+ (EC 2.7.1.74; DEOXYCYTIDINE-KINASE-RXN)
   enzyme: 2'-deoxycytidine kinase, encoded by Vitvi18g01869
   follows step 1
[pyrimidine deoxyribonucleotide phosphorylation]
6. ATP + dCMP => ADP + dCDP (EC 2.7.4.25, 2.7.4.14, 2.7.4.13; RXN-7913)
   enzyme: dCMP kinase, encoded by Vitvi15g00373
7. ATP + dCDP => ADP + dCTP (EC 2.7.4.6; DCDPKIN-RXN)
   no enzyme is linked to this step in the database
8. ATP + dTMP => ADP + dTDP (EC 2.7.4.12, 2.7.4.13, 2.7.4.9; DTMPKI-RXN)
   enzyme: dTMP kinase, encoded by Vitvi06g01260, Vitvi14g01593
9. ATP + dTDP => ADP + dTTP (EC 2.7.4.6; DTDPKIN-RXN)
   no enzyme is linked to this step in the database

Genes (20): Vitvi11g01376, Vitvi18g00996, Vitvi18g01393, Vitvi03g04109, Vitvi18g04481, Vitvi18g04664, Vitvi02g01084, Vitvi05g00195, Vitvi02g04221, Vitvi01g02026, Vitvi10g04140, Vitvi12g00657, Vitvi01g00617, Vitvi01g00619, Vitvi01g00620, Vitvi01g00621, Vitvi18g01869, Vitvi15g00373, Vitvi06g01260, Vitvi14g01593
